Organism: Malus domestica
Source: MapMan bin assignment (PLAZA 5.0)

Genes assigned to this bin (2):
- MD04G1121900
- MD12G1138500

MapMan bin: Amino acid metabolism > biosynthesis > glutamate family > glutamate-derived amino acids > ornithine > N2-acetylornithine:glutamate acetyltransferase
Identifier: 4.1.1.1.1.5
Parent bin: Amino acid metabolism > biosynthesis > glutamate family > glutamate-derived amino acids > ornithine
